Coenzyme metabolism > iron-sulfur cluster assembly machinery > mitochondrial ISC system > export machinery
Setaria italica, MapMan bin assignment (PLAZA 5.0)

Identifier: 7.11.2.3
Parent bin: Coenzyme metabolism > iron-sulfur cluster assembly machinery > mitochondrial ISC system
Child terms with annotated genes: Coenzyme metabolism > iron-sulfur cluster assembly machinery > mitochondrial ISC system > export machinery > transport protein (ATM) (1); Coenzyme metabolism > iron-sulfur cluster assembly machinery > mitochondrial ISC system > export machinery > sulfhydryl oxidase (ERV1) (1)

Coenzyme metabolism > iron-sulfur cluster assembly machinery > mitochondrial ISC system > export machinery > transport protein (ATM) (1):
- Seita.9G415300

Coenzyme metabolism > iron-sulfur cluster assembly machinery > mitochondrial ISC system > export machinery > sulfhydryl oxidase (ERV1) (1):
- Seita.9G498300
